Carnitine biosynthesis in Fusarium sporotrichioides

Class: Amine and polyamine biosynthesis. Proteins placed by automatic annotation (unreviewed entries).

Other members. Genes: FSPOR_2364 (A0A395SKN9)
